# Biosynthesis of various plant secondary metabolites - Prevotella scopos
KEGG pathway pscj00999
Organism: Prevotella scopos (Prokaryotes > Bacteria > Bacteroidota > Prevotella)
Derived from the reference map by orthology, which does not show that the pathway is active here.
Only part of this genome's gene assignments is listed here.
Class: Metabolism > Biosynthesis of other secondary metabolites

Reactions:
* L-Methionine => S-Adenosyl-L-methionine. Orthophosphate + Diphosphate + S-Adenosyl-L-methionine <=> ATP + L-Methionine + H2O (R00177, EC 2.5.1.6). Catalysed by S-adenosylmethionine synthetase: metK (J4856_12165).
* cis-beta-D-Glucosyl-2-hydroxycinnamate => cis-2-Hydroxycinnamate. cis-beta-D-Glucosyl-2-hydroxycinnamate + H2O <=> cis-2-Hydroxycinnamate + D-Glucose (R04998, EC 3.2.1.21). Catalysed by beta-glucosidase: bglX (J4856_11680).
